# Protein biosynthesis > organelle translation machineries > plastidial ribosome > large subunit proteome > psRPL10 | mtRPL10 component

Organism: Arabidopsis thaliana
Source: MapMan bin assignment (Mercator4 X4, Ensembl Plants 39)

Genes assigned to this bin (1):
- AT3G12370 (Ribosomal protein L10 family protein)

Identifier: 17.6.2.1.8
Parent bin: Protein biosynthesis > organelle translation machineries > plastidial ribosome > large subunit proteome
